A KEGG organism pathway
Organism: Muribaculum intestinale (Prokaryotes > Bacteria > Bacteroidota > Muribaculum)
The steps and any description are KEGG's general ones. This genome's genes are matched to them by orthology.

Reactions:
- Succinate + Quinone => Fumarate + Hydroquinone. Quinone + Succinate <=> Hydroquinone + Fumarate (R02164, EC 1.3.5.1). Catalysed by succinate dehydrogenase flavoprotein subunit: sdhA (A4V02_00685); succinate dehydrogenase iron-sulfur subunit: A4V02_00690; succinate dehydrogenase cytochrome b subunit: A4V02_00680.
- Ubiquinone + NADH + H+ => Ubiquinol + NAD+. Ubiquinone + NADH + H+ + 4 H+ <=> Ubiquinol + NAD+ + 4 H+ (R11945, EC 7.1.1.2). Catalysed by NADH-quinone oxidoreductase subunit A: A4V02_10925; NADH-quinone oxidoreductase subunit B: A4V02_10920; NADH-quinone oxidoreductase subunit H: A4V02_10910; NADH-quinone oxidoreductase subunit I: A4V02_10865; NADH-quinone oxidoreductase subunit J: A4V02_10860; NADH-quinone oxidoreductase subunit K: A4V02_10855; NADH-quinone oxidoreductase subunit L: A4V02_10850; NADH-quinone oxidoreductase subunit M: A4V02_10845; NADH-quinone oxidoreductase subunit N: A4V02_10840; NADH-quinone oxidoreductase subunit C/D: A4V02_10915.

Other genes on the map:
- A4V02_09675: hypothetical protein [K03885; EC 1.6.5.9]
- A4V02_02640: cytochrome ubiquinol oxidase subunit I [K00425; EC 7.1.1.7]
- A4V02_02635: cytochrome C oxidase assembly protein [K00426; EC 7.1.1.7]
- A4V02_10875: F0F1 ATP synthase subunit alpha [K02111; EC 7.1.2.2, 7.2.2.1]
- A4V02_10905: F0F1 ATP synthase subunit beta [K02112; EC 7.1.2.2, 7.2.2.1]
- A4V02_10870: ATP synthase F1 subunit gamma [K02115]
- A4V02_10880: ATP synthase F1 subunit delta [K02113]
- A4V02_10900: hypothetical protein [K02114]
- A4V02_10895: ATP synthase F0 subunit A [K02108]
- A4V02_10885: ATP synthase F0 subunit B [K02109]
- A4V02_10890: ATP synthase F0 subunit C [K02110]

Name of this pathway: Oxidative phosphorylation - Muribaculum intestinale
KEGG pathway pary00190
Class: Metabolism > Energy metabolism

Modules complete in this genome:
- F-type ATPase, prokaryotes and chloroplasts (M00157)
